# Cfap418
Organism: Mus musculus (translated from human by orthology)
Evidence: text mining, prediction, high-throughput screens or automatic expansion of pathway diagrams; not curated as such by hand
Identifier: B1AV75

Text-mined or predicted regulation:
Foxa1 (Hepatocyte nuclear factor 3-alpha) regulates transcription of Cfap418 [PAZAR, DoRothEA confidence D; PMID 21572391]
Transcription factors without a cited paper, each regulates transcription of Cfap418: Ar, Cebpa, Ctcf, E2f1, Egr1, Esr1, Ets1, Fos, Gata2, Gata3, Hnf4a, Stat1, Tal1, Tfap2c [PAZAR, DoRothEA confidence D]; Bdp1, Ep300, Gtf2b, Polr3a, Tbp [ENCODE-proximal]